L-methionine biosynthesis via de novo pathway in Dictyobacter aurantiacus

Class: Amino-acid biosynthesis. Proteins placed by automatic annotation (unreviewed entries).

Sub-pathway: L-homoserine from L-aspartate
Step 1 of 3: aspartate kinase (EC 2.7.2.4). Genes: KDAU_13710 (A0A401ZB19)
  L-aspartate + ATP = 4-phospho-L-aspartate + ADP [RHEA:23776]
Step 3 of 3: homoserine dehydrogenase (EC 1.1.1.3). Genes: KDAU_03660 (A0A401Z847), KDAU_36040 (A0A401ZHB4)
  L-homoserine + NADP(+) = L-aspartate 4-semialdehyde + NADPH + H(+) [RHEA:15761]

Sub-pathway: L-methionine from L-homocysteine (MetH route)
Step 1 of 1: methionine synthase (EC 2.1.1.13). Genes: KDAU_36000 (A0A401ZHB1)
  (6S)-5-methyl-5,6,7,8-tetrahydrofolate + L-homocysteine = (6S)-5,6,7,8-tetrahydrofolate + L-methionine [RHEA:11172]

Sub-pathway: O-acetyl-L-homoserine from L-homoserine
Step 1 of 1: homoserine O-acetyltransferase (EC 2.3.1.31). Genes: metX (KDAU_13730, A0A401ZAZ5)
  L-homoserine + acetyl-CoA = O-acetyl-L-homoserine + CoA [RHEA:13701]
